Glutamate metabolism in Anaerotignum lactatifermentans DSM 14214
Subsystem of AGORA2 Anaerotignum lactatifermentans DSM 14214, a genome-scale metabolic model of Anaerotignum lactatifermentans DSM 14214, version 2.01. It holds 6 reactions and 8 genes.

reaction | equation | compartment | EC | gene rule | PMID
glutamate racemase | D-Glutamate <=> L-glutamate | cytosol | 5.1.1.3 | BUB35_RS10845 | -
L-Alanine Transaminase | 2-Oxoglutarate + L-alanine <=> L-glutamate + Pyruvate | cytosol | 2.6.1.2 | - | -
Glutamine Synthetase | ATP + L-glutamate + Ammonium => ADP + L-glutamine + H+ + phosphate | cytosol | 6.3.1.2 | (BUB35_RS15675 or BUB35_RS09280) or BUB35_RS09275 | -
glutaminase | L-glutamine + H2O => L-glutamate + Ammonium | cytosol | 1.4.1.13, 1.4.7.1, 3.5.1.2, 3.5.1.38, 4.3.3.6, 6.3.4.2, 6.3.5.2, 6.3.5.4, 6.3.5.5 | BUB35_RS16210 | -
glutamate dehydrogenase (NADP) | L-glutamate + H2O + NADP+ <=> 2-Oxoglutarate + H+ + NADPH + Ammonium | cytosol | 1.4.1.4 | BUB35_RS16065 | -
L-Glutamate:NADP+ oxidoreductase (transaminating) | 2 L-glutamate + NADP+ <=> 2-Oxoglutarate + L-glutamine + H+ + NADPH | cytosol | 1.4.1.13 | BUB35_RS02895 and BUB35_RS06980 | -

Genes: BUB35_RS15675, BUB35_RS09280, BUB35_RS09275, BUB35_RS16065, BUB35_RS16210, BUB35_RS02895, BUB35_RS06980, BUB35_RS10845